# Dorso-ventral axis formation - Dalotia coriaria (greenhouse rove beetle)
KEGG pathway dcor04320
Organism: Dalotia coriaria (greenhouse rove beetle) (Eukaryotes > Animals > Insects > Coleoptera)
Projected from a reference pathway through KEGG orthologs, so not all of it need apply to this organism.
Only part of this genome's gene assignments is listed here.
Class: Organismal Systems > Development and regeneration

Interactions and regulation (reference wiring, genes placed by orthology)
* Key: -> activation, -| inhibition, => induced expression, =| repressed expression, --- binding, -+- dissociation, ..> indirect effect, -/- lost interaction, ... state change.
* Egfr -> drk
* Sos --- drk
* 135790587 [KRAS] --- drk
* Dsor1 phosphorylates rl
* rl -| aop

Genes
* br (135789639): broad-complex core protein [K02174]
* N (135800305): Notch 1 [K02599]
* Sos (135799430): son of sevenless [K03099]
* aop (135793044): ETS translocation variant 6/7 [K03211]
* Egfr (135793350): epidermal growth factor receptor [K04361; EC 2.7.10.1]
* drk (135795929): growth factor receptor-bound protein 2 [K04364]
* Dsor1 (135797652): (RefSeq) dual specificity mitogen-activated protein kinase kinase dSOR1 [K04368; EC 2.7.12.2]
* rl (135803800): (RefSeq) mitogen-activated protein kinase 1 [K04371; EC 2.7.11.24]
* 135790587: GTPase KRas [K07827]
